Pathway: Vitamin B6 metabolism - Mesobacillus jeotgali
KEGG pathway mjo00750
Organism: Mesobacillus jeotgali (Prokaryotes > Bacteria > Bacilli > Mesobacillus)
Projected from a reference pathway through KEGG orthologs, so not all of it need apply to this organism.
Class: Metabolism > Metabolism of cofactors and vitamins

Reactions
* 2-Oxo-3-hydroxy-4-phosphobutanoate <=> O-Phospho-4-hydroxy-L-threonine. O-Phospho-4-hydroxy-L-threonine + 2-Oxoglutarate <=> 2-Oxo-3-hydroxy-4-phosphobutanoate + L-Glutamate (R05085, EC 2.6.1.52). Catalysed by phosphoserine aminotransferase: serC (FOF60_05965).
* D-Ribose 5-phosphate + D-Glyceraldehyde 3-phosphate + L-Glutamine => Pyridoxal phosphate. D-Ribose 5-phosphate + D-Glyceraldehyde 3-phosphate + L-Glutamine <=> Pyridoxal phosphate + L-Glutamate + 3 H2O + Orthophosphate (R10089, EC 4.3.3.6). Catalysed by pyridoxal 5'-phosphate synthase pdxS subunit: pdxS (FOF60_00090); pyridoxal 5'-phosphate synthase pdxT subunit: pdxT (FOF60_00095).
* O-Phospho-4-hydroxy-L-threonine => 4-Hydroxy-L-threonine. O-Phospho-4-hydroxy-L-threonine + H2O <=> 4-Hydroxy-L-threonine + Orthophosphate (R05086, EC 4.2.3.1). Catalysed by threonine synthase: thrC (FOF60_20670).
* Pyridoxal => Pyridoxal phosphate. ATP + Pyridoxal <=> ADP + Pyridoxal phosphate (R00174, EC 2.7.1.35). Catalysed by pyridoxine kinase: pdxK (FOF60_23680).
* Pyridoxine => Pyridoxine phosphate. ATP + Pyridoxine <=> ADP + Pyridoxine phosphate (R01909, EC 2.7.1.35). Catalysed by pyridoxine kinase: pdxK.
* Pyridoxamine => Pyridoxamine phosphate. ATP + Pyridoxamine <=> ADP + Pyridoxamine phosphate (R02493, EC 2.7.1.35). Catalysed by pyridoxine kinase: pdxK.

Modules complete in this genome
* Pyridoxal phosphate biosynthesis, R5P + glyceraldehyde-3P + glutamine => pyridoxal-P (M00916)
